# Linoleic acid metabolism - Arachis hypogaea (peanut)
KEGG pathway ahf00591
Organism: Arachis hypogaea (peanut) (Eukaryotes > Plants > Eudicots > Pea family)
Derived from the reference map by orthology, which does not show that the pathway is active here.
Class: Metabolism > Lipid metabolism

Reactions
* Phosphatidylcholine => Linoleate. Phosphatidylcholine + H2O <=> 1-Acyl-sn-glycero-3-phosphocholine + Linoleate (R07064, EC 3.1.1.4). Catalysed by secretory phospholipase A2: 112751350, 112802015; TAG lipase / steryl ester hydrolase / phospholipase A2 / LPA acyltransferase: 112695970, 112727567, 112744681, 112755940.
* Linoleate => (9Z,11E)-(13S)-13-Hydroperoxyoctadeca-9,11-dienoic acid. Linoleate + Oxygen <=> (9Z,11E)-(13S)-13-Hydroperoxyoctadeca-9,11-dienoic acid (R03626, EC 1.13.11.12). Catalysed by lipoxygenase: 112695228, 112710263, 112710496, 112714587, 112726540, 112730234, 112733497, 112734832, 112736764, 112736765, 112755910, 112758622, 112777604, 112779871, 112785312, 112788858, 112788860, 112791475, 112792576, 112805953.
* Linoleate => 9(S)-HPODE. Linoleate + Oxygen <=> 9(S)-HPODE (R07057, EC 1.13.11.58). Catalysed by linoleate 9S-lipoxygenase: 112695520, 112706546, 112706548, 112710190, 112710191, 112710462, 112710463, 112710465, 112710832, 112711806, 112758131, 112773062, 112773063, 112775199, 112776097, 112776420, 112777366, 112779426, 112779892, 112780083.
